A KEGG organism pathway
Organism: Flavobacterium covae (Prokaryotes > Bacteria > Bacteroidota > Flavobacterium)
Genes are placed on KEGG's reference pathway by orthology. The organism may not use every step.

Reactions
* Chloroacetaldehyde => Chloroacetic acid. Chloroacetaldehyde + NAD+ + H2O <=> Chloroacetic acid + NADH + H+ (R05286, EC 1.2.1.3). Catalysed by aldehyde dehydrogenase (NAD+): AWN65_06195.
* trans-3-Chloroallyl aldehyde => trans-3-Chloroacrylic acid. trans-3-Chloroallyl aldehyde + H2O <=> trans-3-Chloroacrylic acid + 2 H+ (R05237, EC 1.2.1.3). Catalysed by aldehyde dehydrogenase (NAD+): AWN65_06195.
* cis-3-Chloroallyl aldehyde => cis-3-Chloroacrylic acid. cis-3-Chloroallyl aldehyde + H2O <=> cis-3-Chloroacrylic acid + 2 H+ (R05238, EC 1.2.1.3). Catalysed by aldehyde dehydrogenase (NAD+): AWN65_06195.

This pathway is Chloroalkane and chloroalkene degradation - Flavobacterium covae.
KEGG pathway fcv00625
Class: Metabolism > Xenobiotics biodegradation and metabolism
